MapMan bin: RNA biosynthesis > RNA polymerase III-dependent transcription > TFIIIb transcription factor complex > component BRF1
Species: Zea mays
Database: MapMan bin assignment (PLAZA 5.0)
Identifier: 15.4.3.1
Parent bin: RNA biosynthesis > RNA polymerase III-dependent transcription > TFIIIb transcription factor complex

Genes assigned to this bin (5):
LOC100274140, LOC103635274, Zm00001eb190030, Zm00001eb210070, Zm00001eb367360
